1,2-propanediol degradation in Secundilactobacillus silagincola

Class: Polyol metabolism. Proteins placed by automatic annotation (unreviewed entries).

Member: phosphate propanoyltransferase (EC 2.3.1.222). Genes: IWT5_00206 (A0A1Z5J0C6)
  propanoyl-CoA + phosphate = propanoyl phosphate + CoA [RHEA:28046]
